Oxidative Phosphorylation in Loktanella atrilutea DSM 29326
Subsystem of EMBL GEMs Loktanella atrilutea DSM 29326, a genome-scale metabolic model of Loktanella atrilutea DSM 29326. It holds 17 reactions and 25 genes.
The model file names no subsystems; reactions are grouped by the subsystem or pathway that their identifiers have in BiGG, VMH, KEGG or MetaCyc, so a group may be only a fragment of its pathway.

1. Cytochrome oxidase bd (ubiquinol-8: 2 protons) (periplasm)
   2 H+ [cytosol] + 0.5 O2 [cytosol] + Ubiquinol-8 [cytosol] → H2O [cytosol] + Ubiquinone-8 [cytosol] + 2 H+ [periplasm]
   Genes: WP_072856439.1 and WP_072856669.1

2. Cytochrome oxidase bo3 (ubiquinol-8: 2.5 protons)
   2.5 H+ [cytosol] + 0.5 O2 [cytosol] + Ubiquinol-8 [cytosol] → H2O [cytosol] + Ubiquinone-8 [cytosol] + 2.5 H+ [extracellular space]
   Genes: WP_072855246.1 and WP_072855247.1 and WP_072855248.1 and WP_084114096.1

3. Cytochrome oxidase bo3 (ubiquinol-8: 4 protons) (periplasm)
   4 H+ [cytosol] + 0.5 O2 [cytosol] + Ubiquinol-8 [cytosol] → H2O [cytosol] + Ubiquinone-8 [cytosol] + 4 H+ [periplasm]
   Genes: WP_072855246.1 and WP_072855247.1 and WP_072855248.1 and WP_084114096.1

4. Glycerol-3-phosphate dehydrogenase (ubiquinone-8)
   Glycerol 3-phosphate + Ubiquinone-8 → Dihydroxyacetone phosphate + Ubiquinol-8  (cytosol)
   Genes: WP_072858029.1

5. Glucose dehydrogenase (ubiquinone-8 as acceptor)
   Ubiquinone-8 [cytosol] + D-Glucose [extracellular space] + H2O [extracellular space] → Ubiquinol-8 [cytosol] + D-Gluconate [extracellular space] + H+ [extracellular space]
   Genes: WP_072858256.1

6. Glucose dehydrogenase (ubiquinone-8 as acceptor) (periplasm)
   Ubiquinone-8 [cytosol] + D-Glucose [periplasm] + H2O [periplasm] → Ubiquinol-8 [cytosol] + D-Gluconate [periplasm] + H+ [periplasm]
   Genes: WP_072856938.1 or WP_072858256.1

7. L-Lactate dehydrogenase (ubiquinone), EC 1.1.2.3
   L-Lactate + Ubiquinone-8 → Pyruvate + Ubiquinol-8  (cytosol)
   Genes: WP_072857618.1 or WP_072857745.1

8. NADPH Quinone Reductase (Ubiquinone-8)
   H+ + NADPH + Ubiquinone-8 → NADP+ + Ubiquinol-8  (cytosol)
   Genes: WP_072855480.1

9. NAD transhydrogenase, EC 1.6.1.3
   NAD+ + NADPH → NADH + NADP+  (cytosol)
   Genes: WP_072855574.1 and WP_072855575.1

10. QRr
   H+ + NADPH + Ubiquinone → NADP+ + Ubiquinol  (cytosol)
   Genes: WP_072857098.1

11. NAD(P) transhydrogenase, EC 1.6.1.1
   NADH [cytosol] + NADP+ [cytosol] + 2 H+ [extracellular space] → 2 H+ [cytosol] + NAD+ [cytosol] + NADPH [cytosol]
   Genes: WP_072855574.1 and WP_072855575.1

12. NAD(P) transhydrogenase (periplasm), EC 1.6.1.1
   NADH [cytosol] + NADP+ [cytosol] + 2 H+ [periplasm] → 2 H+ [cytosol] + NAD+ [cytosol] + NADPH [cytosol]
   Genes: WP_072855574.1 and WP_072855575.1

13. Thioredoxin reductase (NADPH), EC 1.8.1.9
   H+ + NADPH + Oxidized thioredoxin → NADP+ + Reduced thioredoxin  (cytosol)
   Genes: WP_072856778.1 or WP_072857176.1 or WP_072857388.1 or WP_072858137.1 or WP_072858679.1 or (WP_072856778.1 and WP_072857176.1) or (WP_072856855.1 and WP_072857176.1)

14. CYO1a
   2 H+ [cytosol] + 2 Ferricytochrome c [cytosol] + Ubiquinol [cytosol] → 2 H+ [extracellular space] + 2 Ferrocytochrome c C42H53FeN8O6S2 [cytosol] + Ubiquinone [cytosol]

15. CYO1b
   0.5 O2 + 2 Ferrocytochrome c C42H53FeN8O6S2 → H2O + 2 Ferricytochrome c  (cytosol)
   Genes: WP_072857406.1 and WP_072857841.1 and WP_072857842.1 and WP_072857845.1

16. L-Lactate dehydrogenase (menaquinone), EC 1.1.2.3
   L-Lactate + Menaquinone 8 → Menaquinol 8 + Pyruvate  (cytosol)
   Genes: WP_072857618.1 or WP_072857745.1

17. Nitrate reductase (Menaquinol-8) (periplasm)
   2 H+ [cytosol] + Menaquinol 8 [cytosol] + Nitrate [cytosol] → H2O [cytosol] + Menaquinone 8 [cytosol] + Nitrite [cytosol] + 2 H+ [periplasm]